Phosphatidylinositol signaling system - Sardina pilchardus (sardine)
KEGG pathway spil04070
Organism: Sardina pilchardus (sardine) (Eukaryotes > Animals > Fishes > other Teleostei)
Genes are placed on KEGG's reference pathway by orthology. The organism may not use every step.
Class: Environmental Information Processing > Signal transduction

Reactions:
* myo-Inositol + CDP-diacylglycerol => 1-Phosphatidyl-D-myo-inositol. CDP-diacylglycerol + myo-Inositol <=> CMP + 1-Phosphatidyl-D-myo-inositol (R01802, EC 2.7.8.11). Catalysed by CDP-diacylglycerol--inositol 3-phosphatidyltransferase: cdipt (134070353).
* 1-Phosphatidyl-D-myo-inositol => 1,2-Diacyl-sn-glycerol + Inositol 1-phosphate. 1-Phosphatidyl-D-myo-inositol + H2O <=> Inositol 1-phosphate + 1,2-Diacyl-sn-glycerol (R03332, EC 3.1.4.11). Catalysed by phosphatidylinositol phospholipase C, gamma-1: plcg1 (134087283); phosphatidylinositol phospholipase C, delta: plcd1a (134065784), plcd3b (134069783), 134070295, plcd4a (134071086), plcd1b (134072602), plcd4b (134078539); phosphatidylinositol phospholipase C, beta: plcb3 (134059400), plcb2 (134067483), plcb1 (134067978), plcb4a (134068058), 134097887, plcb1l (134098332); phosphatidylinositol phospholipase C, gamma-2: plcg2 (134094155); phosphatidylinositol phospholipase C, epsilon: 134064047, plce1 (134070702); phosphatidylinositol phospholipase C, zeta: 134093915.
* 1,2-Diacyl-sn-glycerol => Phosphatidate. ATP + 1,2-Diacyl-sn-glycerol <=> ADP + Phosphatidate (R02240, EC 2.7.1.107). Catalysed by diacylglycerol kinase (ATP): si:dkey-172j4.3 (134059368), dgki (134061903), 134069364, dgkh (134078075), dgkg (134078416), 134092646, dgke (134094171), dgkzb (134094546), dgkza (134096241), 134099419.
* Phosphatidate => CDP-diacylglycerol. CTP + Phosphatidate <=> Diphosphate + CDP-diacylglycerol (R01799, EC 2.7.7.41). Catalysed by phosphatidate cytidylyltransferase: cds2 (134088916), cds1 (134088969).
* 1-Phosphatidyl-D-myo-inositol => 1-Phosphatidyl-1D-myo-inositol 4-phosphate. ATP + 1-Phosphatidyl-D-myo-inositol <=> ADP + 1-Phosphatidyl-1D-myo-inositol 4-phosphate (R03361, EC 2.7.1.67). Catalysed by phosphatidylinositol 4-kinase A: pi4kaa (134071444), pi4kab (134089129); phosphatidylinositol 4-kinase type 2: 134064275, pi4k2b (134064847), pi4k2a (134095188); phosphatidylinositol 4-kinase B: 134072200, pi4kb (134082539).
* 1-Phosphatidyl-1D-myo-inositol 4-phosphate => 1-Phosphatidyl-D-myo-inositol 4,5-bisphosphate. ATP + 1-Phosphatidyl-1D-myo-inositol 4-phosphate <=> ADP + 1-Phosphatidyl-D-myo-inositol 4,5-bisphosphate (R03469, EC 2.7.1.68). Catalysed by 1-phosphatidylinositol-4-phosphate 5-kinase: 134068584, pip5k1ba (134071548), 134072198, pip5k1ab (134083048), pip5k1bb (134089064), 134098681, pip5k1ca (134102737).
* 1-Phosphatidyl-D-myo-inositol 4,5-bisphosphate => D-myo-Inositol 1,4,5-trisphosphate + 1,2-Diacyl-sn-glycerol. 1-Phosphatidyl-D-myo-inositol 4,5-bisphosphate + H2O <=> D-myo-Inositol 1,4,5-trisphosphate + 1,2-Diacyl-sn-glycerol (R03435, EC 3.1.4.11). Catalysed by phosphatidylinositol phospholipase C, gamma-1: plcg1; phosphatidylinositol phospholipase C, delta: plcd1a, plcd3b, 134070295, plcd4a, plcd1b, plcd4b; phosphatidylinositol phospholipase C, beta: plcb3, plcb2, plcb1, plcb4a, 134097887, plcb1l; phosphatidylinositol phospholipase C, gamma-2: plcg2; phosphatidylinositol phospholipase C, epsilon: 134064047, plce1; phosphatidylinositol phospholipase C, zeta: 134093915.
* D-myo-Inositol 1,4,5-trisphosphate => 1D-myo-Inositol 1,4-bisphosphate. D-myo-Inositol 1,4,5-trisphosphate + H2O <=> 1D-myo-Inositol 1,4-bisphosphate + Orthophosphate (R03394, EC 3.1.3.56). Catalysed by inositol polyphosphate 5-phosphatase INPP5A: inpp5l (134088435).
* 1D-myo-Inositol 1,4-bisphosphate => myo-Inositol 4-phosphate. 1D-myo-Inositol 1,3,4-trisphosphate + H2O <=> D-myo-Inositol 3,4-bisphosphate + Orthophosphate (R03427, EC 3.1.3.57). Catalysed by inositol polyphosphate 1-phosphatase: 134070890, inpp1 (134092857).
* D-myo-Inositol 1,4,5-trisphosphate => 1D-myo-Inositol 1,3,4,5-tetrakisphosphate. ATP + D-myo-Inositol 1,4,5-trisphosphate <=> ADP + 1D-myo-Inositol 1,3,4,5-tetrakisphosphate (R03433, EC 2.7.1.127). Catalysed by 1D-myo-inositol-triphosphate 3-kinase: itpka (134067341), itpkca (134079813), itpkb (134097508), itpkcb (134099084).
* 1D-myo-Inositol 1,3,4,5-tetrakisphosphate => 1D-myo-Inositol 1,3,4-trisphosphate. 1D-myo-Inositol 1,3,4,5-tetrakisphosphate + H2O <=> 1D-myo-Inositol 1,3,4-trisphosphate + Orthophosphate (R03430, EC 3.1.3.56). Catalysed by inositol polyphosphate 5-phosphatase INPP5A: inpp5l.
* 1D-myo-Inositol 1,3,4-trisphosphate => D-myo-Inositol 3,4-bisphosphate. 1D-myo-Inositol 1,4-bisphosphate + H2O <=> myo-Inositol 4-phosphate + Orthophosphate (R03393, EC 3.1.3.57). Catalysed by inositol polyphosphate 1-phosphatase: 134070890, inpp1.
* 1D-myo-Inositol 1,3,4-trisphosphate => 1D-myo-Inositol 1,3,4,6-tetrakisphosphate. ATP + 1D-myo-Inositol 1,3,4-trisphosphate <=> ADP + 1D-myo-Inositol 1,3,4,6-tetrakisphosphate (R03429, EC 2.7.1.159). Catalysed by inositol-1,3,4-trisphosphate 5/6-kinase / inositol-tetrakisphosphate 1-kinase: itpk1b (134067331), itpk1a (134097488), 134099432.
* 1D-myo-Inositol 1,3,4,6-tetrakisphosphate => 1D-myo-Inositol 1,3,4,5,6-pentakisphosphate. ATP + 1D-myo-Inositol 1,3,4,6-tetrakisphosphate <=> ADP + 1D-myo-Inositol 1,3,4,5,6-pentakisphosphate (R03478, EC 2.7.1.140). Catalysed by inositol-polyphosphate multikinase: ipmka (134064270), ipmkb (134069941).
* 1D-myo-Inositol 1,3,4,5,6-pentakisphosphate => Phytic acid. Phytic acid + ADP <=> 1D-myo-Inositol 1,3,4,5,6-pentakisphosphate + ATP (R05202, EC 2.7.1.158). Catalysed by inositol-pentakisphosphate 2-kinase: ippk (134091959).
* Phytic acid => 1-Diphosinositol pentakisphosphate. ATP + Phytic acid <=> ADP + 1-Diphosinositol pentakisphosphate (R05799, EC 2.7.4.24). Catalysed by inositol-hexakisphosphate/diphosphoinositol-pentakisphosphate 1-kinase: ppip5k1b (134094627), ppip5k1a (134095134), ppip5k2 (134101492).
* 1-Diphosinositol pentakisphosphate => 1D-myo-Inositol 1,5-bis(diphosphate) 2,3,4,6-tetrakisphosphate. ATP + 1-Diphosinositol pentakisphosphate <=> ADP + 1D-myo-Inositol 1,5-bis(diphosphate) 2,3,4,6-tetrakisphosphate (R10548, EC 2.7.4.21). Catalysed by inositol-hexakisphosphate 5-kinase: ip6k1 (134092025), 134092835.
* Phytic acid => 5-PP-InsP5. ATP + Phytic acid <=> ADP + 5-PP-InsP5 (R09087, EC 2.7.4.21). Catalysed by inositol-hexakisphosphate 5-kinase: ip6k1, 134092835.
* 5-PP-InsP5 => 1D-myo-Inositol 1,5-bis(diphosphate) 2,3,4,6-tetrakisphosphate. ATP + 5-PP-InsP5 <=> ADP + 1D-myo-Inositol 1,5-bis(diphosphate) 2,3,4,6-tetrakisphosphate (R08964, EC 2.7.4.24). Catalysed by inositol-hexakisphosphate/diphosphoinositol-pentakisphosphate 1-kinase: ppip5k1b, ppip5k1a, ppip5k2.
* 1D-myo-Inositol 1,3,4-trisphosphate => D-myo-Inositol 1,3-bisphosphate. 1D-myo-Inositol 1,3,4-trisphosphate + H2O <=> D-myo-Inositol 1,3-bisphosphate + Orthophosphate (R10950, EC 3.1.3.66). Catalysed by inositol polyphosphate-4-phosphatase: inpp4b (134067781), inpp4ab (134071691), inpp4aa (134078295).
* D-myo-Inositol 1,3-bisphosphate => Inositol 1-phosphate. D-myo-Inositol 1,3-bisphosphate + H2O <=> Inositol 1-phosphate + Orthophosphate (R03330, EC 3.1.3.64). Catalysed by myotubularin: mtm1 (134059901).
* 1D-myo-Inositol 1,3,4,5-tetrakisphosphate => 1D-myo-Inositol 1,3,4,5,6-pentakisphosphate. ATP + 1D-myo-Inositol 1,3,4,5-tetrakisphosphate <=> ADP + 1D-myo-Inositol 1,3,4,5,6-pentakisphosphate (R10953, EC 2.7.1.151). Catalysed by inositol-polyphosphate multikinase: ipmka, ipmkb.
* D-myo-Inositol 1,4,5-trisphosphate => 1D-myo-Inositol 1,4,5,6-tetrakisphosphate. ATP + D-myo-Inositol 1,4,5-trisphosphate <=> ADP + 1D-myo-Inositol 1,4,5,6-tetrakisphosphate (R05800, EC 2.7.1.151). Catalysed by inositol-polyphosphate multikinase: ipmka, ipmkb.
* 1D-myo-Inositol 1,4,5,6-tetrakisphosphate => 1D-myo-Inositol 1,3,4,5,6-pentakisphosphate. ATP + 1D-myo-Inositol 1,4,5,6-tetrakisphosphate <=> ADP + 1D-myo-Inositol 1,3,4,5,6-pentakisphosphate (R05801, EC 2.7.1.151). Catalysed by inositol-polyphosphate multikinase: ipmka, ipmkb.
* 1-Phosphatidyl-D-myo-inositol 4,5-bisphosphate => 1-Phosphatidyl-1D-myo-inositol 4-phosphate. 1-Phosphatidyl-D-myo-inositol 4,5-bisphosphate + H2O <=> 1-Phosphatidyl-1D-myo-inositol 4-phosphate + Orthophosphate (R04404, EC 3.1.3.36). Catalysed by inositol polyphosphate 5-phosphatase INPP5B/F: ocrl (134068421), inpp5b (134083139); inositol polyphosphate 5-phosphatase INPP5E: inpp5e (134059702); synaptojanin: synj1 (134080142).
* 1-Phosphatidyl-1D-myo-inositol 4-phosphate => 1-Phosphatidyl-1D-myo-inositol 3,4-bisphosphate. ATP + 1-Phosphatidyl-1D-myo-inositol 4-phosphate <=> ADP + 1-Phosphatidyl-1D-myo-inositol 3,4-bisphosphate (R05795, EC 2.7.1.154). Catalysed by phosphatidylinositol-4-phosphate 3-kinase: pik3c2b (134093051), pik3c2a (134093573), pik3c2g (134093914); phosphoinositide-3-kinase regulatory subunit alpha/beta/delta: 134058325, pik3r2 (134069403), pik3r1 (134101376), pik3r3b (134101845), 134102423.
* 1-Phosphatidyl-1D-myo-inositol 3,4-bisphosphate => 1-Phosphatidyl-1D-myo-inositol 3-phosphate. D-myo-Inositol 3,4-bisphosphate + H2O <=> 1D-myo-Inositol 3-phosphate + Orthophosphate (R04372, EC 3.1.3.66). Catalysed by inositol polyphosphate-4-phosphatase: inpp4b, inpp4ab, inpp4aa.
* 1-Phosphatidyl-1D-myo-inositol 3-phosphate => 1-Phosphatidyl-D-myo-inositol. 1-Phosphatidyl-1D-myo-inositol 3-phosphate + H2O <=> 1-Phosphatidyl-D-myo-inositol + Orthophosphate (R03363, EC 3.1.3.64, 3.1.3.67). Catalysed by myotubularin: mtm1; phosphatidylinositol-3,4,5-trisphosphate 3-phosphatase and dual-specificity protein phosphatase PTEN: 134064103, ptenb (134070145).
* 1-Phosphatidyl-D-myo-inositol => 1-Phosphatidyl-1D-myo-inositol 3-phosphate. ATP + 1-Phosphatidyl-D-myo-inositol <=> ADP + 1-Phosphatidyl-1D-myo-inositol 3-phosphate (R03362, EC 2.7.1.137, 2.7.1.154). Catalysed by phosphatidylinositol 3-kinase: pik3c3 (134060296); phosphatidylinositol-4-phosphate 3-kinase: pik3c2b, pik3c2a, pik3c2g; phosphoinositide-3-kinase regulatory subunit alpha/beta/delta: 134058325, pik3r2, pik3r1, pik3r3b, 134102423.
* 1-Phosphatidyl-1D-myo-inositol 3-phosphate => 1-Phosphatidyl-1D-myo-inositol 3,5-bisphosphate. ATP + 1-Phosphatidyl-1D-myo-inositol 3-phosphate <=> ADP + 1-Phosphatidyl-1D-myo-inositol 3,5-bisphosphate (R05802, EC 2.7.1.150). Catalysed by 1-phosphatidylinositol-3-phosphate 5-kinase: pikfyve (134078403).
* 1-Phosphatidyl-1D-myo-inositol 3,5-bisphosphate => 1-Phosphatidyl-1D-myo-inositol 5-phosphate. 1-Phosphatidyl-1D-myo-inositol 3,5-bisphosphate + H2O <=> 1-Phosphatidyl-1D-myo-inositol 5-phosphate + Orthophosphate (R10928, EC 3.1.3.95). Catalysed by myotubularin: mtm1; myotubularin-related protein 1/2: mtmr1a (134059902), mtmr2 (134080405), mtmr1b (134080488); myotubularin-related protein 3/4: mtmr4 (134080031), mtmr3 (134089166), 134100331; myotubularin-related protein 6/7/8: mtmr6 (134066065), mtmr7b (134067575), mtmr7a (134068819), mtmr8 (134079894); myotubularin-related protein 14: mtmr14 (134091883).
* 1-Phosphatidyl-1D-myo-inositol 5-phosphate => 1-Phosphatidyl-D-myo-inositol 4,5-bisphosphate. ATP + 1-Phosphatidyl-1D-myo-inositol 5-phosphate <=> ADP + 1-Phosphatidyl-D-myo-inositol 4,5-bisphosphate (R05803, EC 2.7.1.149). Catalysed by 1-phosphatidylinositol-5-phosphate 4-kinase: pip4k2aa (134065778), pip4k2ab (134072534), pip4k2ca (134087599), 134091136, 134092094.
* 1-Phosphatidyl-D-myo-inositol 4,5-bisphosphate => Phosphatidylinositol-3,4,5-trisphosphate. ATP + 1-Phosphatidyl-D-myo-inositol 4,5-bisphosphate <=> ADP + Phosphatidylinositol-3,4,5-trisphosphate (R04545, EC 2.7.1.153). Catalysed by phosphatidylinositol-4,5-bisphosphate 3-kinase catalytic subunit alpha/beta/delta: zgc:158659 (134059974), pik3cd (134088126), pik3cb (134099082), pik3ca (134101825); phosphoinositide-3-kinase regulatory subunit alpha/beta/delta: 134058325, pik3r2, pik3r1, pik3r3b, 134102423.
* Phosphatidylinositol-3,4,5-trisphosphate => 1-Phosphatidyl-D-myo-inositol 4,5-bisphosphate. Phosphatidylinositol-3,4,5-trisphosphate + H2O <=> 1-Phosphatidyl-D-myo-inositol 4,5-bisphosphate + Orthophosphate (R04513, EC 3.1.3.67). Catalysed by phosphatidylinositol-3,4,5-trisphosphate 3-phosphatase and dual-specificity protein phosphatase PTEN: 134064103, ptenb.
* 1-Phosphatidyl-D-myo-inositol 4,5-bisphosphate => 1-Phosphatidyl-1D-myo-inositol 5-phosphate. 1-Phosphatidyl-D-myo-inositol 4,5-bisphosphate + H2O <=> 1-Phosphatidyl-1D-myo-inositol 5-phosphate + Orthophosphate (R08981, EC 3.1.3.78). Catalysed by phosphatidylinositol-4,5-bisphosphate 4-phosphatase: pip4p1a (134058554), pip4p1b (134059377), pip4p2 (134072245).
* Phosphatidylinositol-3,4,5-trisphosphate => 1-Phosphatidyl-1D-myo-inositol 3,4-bisphosphate. Phosphatidylinositol-3,4,5-trisphosphate + H2O <=> 1-Phosphatidyl-1D-myo-inositol 3,4-bisphosphate + Orthophosphate (R09827, EC 3.1.3.36, 3.1.3.86). Catalysed by inositol polyphosphate 5-phosphatase INPP5B/F: ocrl, inpp5b; phosphatidylinositol-3,4,5-trisphosphate 5-phosphatase 1: inpp5d (134101971); phosphatidylinositol-3,4,5-trisphosphate 5-phosphatase 2: inppl1b (134068816), inppl1a (134100199); inositol polyphosphate 5-phosphatase INPP5E: inpp5e; synaptojanin: synj1.
* 1-Phosphatidyl-1D-myo-inositol 3,4-bisphosphate => 1-Phosphatidyl-1D-myo-inositol 4-phosphate. 1-Phosphatidyl-1D-myo-inositol 3,4-bisphosphate + H2O <=> 1-Phosphatidyl-1D-myo-inositol 4-phosphate + Orthophosphate (R06875, EC 3.1.3.64). Catalysed by myotubularin: mtm1.
* 1-Phosphatidyl-1D-myo-inositol 4-phosphate => 1,2-Diacyl-sn-glycerol + 1D-myo-Inositol 1,4-bisphosphate. 1-Phosphatidyl-1D-myo-inositol 4-phosphate + H2O <=> 1D-myo-Inositol 1,4-bisphosphate + 1,2-Diacyl-sn-glycerol (R10952, EC 3.1.4.11). Catalysed by phosphatidylinositol phospholipase C, gamma-1: plcg1; phosphatidylinositol phospholipase C, delta: plcd1a, plcd3b, 134070295, plcd4a, plcd1b, plcd4b; phosphatidylinositol phospholipase C, beta: plcb3, plcb2, plcb1, plcb4a, 134097887, plcb1l; phosphatidylinositol phospholipase C, gamma-2: plcg2; phosphatidylinositol phospholipase C, epsilon: 134064047, plce1; phosphatidylinositol phospholipase C, zeta: 134093915.
* 1-Phosphatidyl-1D-myo-inositol 4-phosphate => 1-Phosphatidyl-D-myo-inositol. 1-Phosphatidyl-1D-myo-inositol 4-phosphate + H2O <=> 1-Phosphatidyl-D-myo-inositol + Orthophosphate (R11680, EC 3.1.3.-). Catalysed by phosphatidylinositol 4-phosphatase: sacm1la (134073090), sacm1lb (134083081); phosphatidylinositol 4-phosphatase: inpp5f (134064242).
* 1-Phosphatidyl-D-myo-inositol => 1-Phosphatidyl-1D-myo-inositol 5-phosphate. ATP + 1-Phosphatidyl-D-myo-inositol <=> ADP + 1-Phosphatidyl-1D-myo-inositol 5-phosphate (R10951, EC 2.7.1.150). Catalysed by 1-phosphatidylinositol-3-phosphate 5-kinase: pikfyve.

Other genes on the map:
* calm2b (134061914): calmodulin [K02183]
* calm2a (134063494): calmodulin [K02183]
* calm1a (134067049): calmodulin [K02183]
* calm3b (134079858): calmodulin [K02183]
* 134092381: calmodulin [K02183]
* 134093956: calmodulin [K02183]
* calml4a (134096049): calmodulin [K02183]
* calm1b (134097496): calmodulin [K02183]
* calm3a (134100225): calmodulin [K02183]
* prkcab (134076859): (RefSeq) protein kinase C alpha type isoform X1 [K02677; EC 2.7.11.13]
* prkcaa (134093402): (RefSeq) protein kinase C, alpha, a [K02677; EC 2.7.11.13]
* itpr1b (134091862): inositol 1,4,5-triphosphate receptor type 1 [K04958]
* itpr1a (134092740): inositol 1,4,5-triphosphate receptor type 1 [K04958]
* itpr2 (134093746): inositol 1,4,5-triphosphate receptor type 2 [K04959]
* itpr3 (134087497): inositol 1,4,5-triphosphate receptor type 3 [K04960]
* bpnt2 (134059613): Golgi-resident PAP phosphatase [K15759; EC 3.1.3.7]
* 134077170: protein kinase C beta type isoform X1 [K19662; EC 2.7.11.13]
* 134080754: protein kinase C beta type-like isoform X1 [K19662; EC 2.7.11.13]
* prkcg (134083461): (RefSeq) LOW QUALITY PROTEIN: protein kinase C alpha type [K19663; EC 2.7.11.13]
